Organism: Brassica oleracea
Source: PlantRegMap
Method: promoter motif matches that lie in conserved elements or pass the FunTFBS conservation filter

Targets with a functional binding site (FunTFBS) (39):
LOC106292884, LOC106293129, LOC106293238, LOC106293623, LOC106295410, LOC106295567, LOC106298564, LOC106301237, LOC106302509, LOC106303721, LOC106304366, LOC106305223, LOC106305338, LOC106306739, LOC106308297, LOC106309402, LOC106310070, LOC106312010, LOC106313274, LOC106313681, LOC106313806, LOC106313992, LOC106314102, LOC106314296, LOC106314390,
LOC106314463, LOC106316557, LOC106318143, LOC106319116, LOC106322872, LOC106323658, LOC106324589, LOC106326323, LOC106326735, LOC106330197, LOC106337491, LOC106338167, LOC106340418, LOC106340603

Targets with a motif in a conserved element (201):
LOC106336977, LOC106344294, LOC106294864, LOC106339896, LOC106320334, LOC106323979, LOC106305181, LOC106293831, TRNAL-AAG, LOC106315255, LOC106319165, LOC106333174, LOC106340568, LOC106321228, LOC106304327, LOC106334846, TRNAR-UCU, LOC106307105, LOC106301153, LOC106306126, LOC106341779, LOC106295178, LOC106341806, LOC106311346, LOC106302154,
LOC106320557, LOC106295718, LOC106298611, LOC106318660, LOC106343799, LOC106304883, LOC106334152, LOC106341103, LOC106323399, LOC106342428, LOC106313629, LOC106294141, LOC106293394, LOC106303001, LOC106294598, LOC106332375, LOC106319882, TRNAC-GCA, LOC106318897, LOC106315413, LOC106300679, LOC106301306, LOC106311594, LOC106296663, LOC106328379,
LOC106331932, LOC106316128, LOC106295471, LOC106326280, LOC106300161, LOC106309295, LOC106328020, LOC106294328, LOC106322746, LOC106325511, LOC106333201, LOC106313504, LOC106309426, LOC106323287, LOC106319562, LOC106317735, LOC106296880, LOC106320068, LOC106310973, LOC106296298, LOC106292655, LOC106343859, LOC106339302, LOC106305794, LOC106318766,
LOC106309787, LOC106300730, LOC106303396, LOC106310560, LOC106317999, LOC106310867, LOC106333227, LOC106299971, LOC106294642, LOC106309759, LOC106303520, LOC106327890, LOC106341315, LOC106328595, LOC106323572, nad7, LOC106332780, LOC106342348, LOC106316161, LOC106307116, LOC106326147, LOC106295937, LOC106314577, LOC106295677, LOC106318418,
LOC106301799, LOC106333527, LOC106315691, LOC106317672, LOC106328115, LOC106317870, LOC106311497, LOC106313674, LOC106338079, LOC106325861, LOC106316092, LOC106296422, LOC106332497, LOC106303184, LOC106307632, TRNAS-UGA, LOC106306855, LOC106326925, LOC106333772, LOC106336020, LOC106296791, LOC106331593, LOC106344282, TRNAW-CCA, LOC106344098,
LOC106328119, LOC106292336, LOC106311370, LOC106342112, LOC106341901, LOC106294093, LOC106302845, TRNAM-CAU, LOC106340459, LOC106331341, LOC106343306, LOC106334214, LOC106304424, LOC106334580, LOC106337316, LOC106303494, LOC106316730, LOC106318274, LOC106304299, LOC106308215, LOC106304391, LOC106293530, LOC106294095, LOC106307909, LOC106309663,
LOC106299554, LOC106327313, LOC106319210, LOC106333524, LOC106343316, LOC106308028, LOC106336068, LOC106315975, LOC106320821, LOC106294492, LOC106336759, LOC106296916, LOC106312801, LOC106339989, LOC106301363, LOC106339082, LOC106298308, LOC106308859, LOC106319338, LOC106303881, LOC106344117, LOC106329355, LOC106322982, LOC106320883, LOC106326126,
TRNAT-CGU, LOC106316644, LOC106331208, LOC106295793, LOC106319508, LOC106302332, LOC106331029, LOC106305265, LOC106302745, LOC106317912, LOC106332250, LOC106298110, LOC106309303, LOC106315883, LOC106342911, LOC106295470, LOC106306973, TRNAD-GUC, LOC106299872, LOC106306066, LOC106329283, LOC106343416, LOC106343136, LOC106334576, LOC106330013,
LOC106314669

Regulon: LOC106323631 targets
Product: uncharacterized LOC106323631
